EMBL GEMs Lactococcus piscium MKFS47: Pentose phosphate pathway
Organism: Lactococcus piscium MKFS47
10 reactions and 14 genes.
The model file names no subsystems; reactions are grouped by the subsystem or pathway that their identifiers have in BiGG, VMH, KEGG or MetaCyc, so a group may be only a fragment of its pathway.

1. 2-dehydro-3-deoxy-phosphogluconate aldolase (EDA), EC 4.1.2.55
   2-Dehydro-3-deoxy-D-gluconate 6-phosphate → Glyceraldehyde 3-phosphate + Pyruvate  (cytosol)
   Genes: WP_047916518.1

2. Transketolase (TKT1), EC 2.2.1.1
   Alpha-D-Ribose 5-phosphate + D-Xylulose 5-phosphate ⇌ Glyceraldehyde 3-phosphate + Sedoheptulose 7-phosphate  (cytosol)
   Genes: WP_047915380.1 or (WP_047914636.1 and WP_047916467.1) or (WP_047915610.1 and WP_047915611.1)

3. Transketolase (TKT2), EC 2.2.1.1
   D-Erythrose 4-phosphate + D-Xylulose 5-phosphate ⇌ D-Fructose 6-phosphate + Glyceraldehyde 3-phosphate  (cytosol)
   Genes: WP_047915380.1 or (WP_047914636.1 and WP_047916467.1) or (WP_047915610.1 and WP_047915611.1)

4. Sedoheptulose 1,7-bisphosphate D-glyceraldehyde-3-phosphate-lyase (FBA3), EC 4.1.2.13
   Sedoheptulose 1,7-bisphosphate ⇌ Dihydroxyacetone phosphate + D-Erythrose 4-phosphate  (cytosol)
   Genes: WP_047915311.1

5. Glucose 6-phosphate dehydrogenase (G6PDH2r), EC 1.1.1.49
   D-Glucose 6-phosphate + NADP+ ⇌ 6-phospho-D-glucono-1,5-lactone + H+ + NADPH  (cytosol)
   Genes: WP_047915018.1

6. 6-phosphogluconolactonase (PGL), EC 3.1.1.31
   6-phospho-D-glucono-1,5-lactone + H2O → 6-Phospho-D-gluconate + H+  (cytosol)
   Genes: WP_047915507.1

7. Phosphogluconate dehydrogenase (GND), EC 1.1.1.44
   6-Phospho-D-gluconate + NADP+ → CO2 + NADPH + D-Ribulose 5-phosphate  (cytosol)
   Genes: WP_047916202.1

8. Ribulose 5-phosphate 3-epimerase (RPE), EC 5.1.3.1
   D-Ribulose 5-phosphate ⇌ D-Xylulose 5-phosphate  (cytosol)
   Genes: WP_047915008.1

9. Ribose-5-phosphate isomerase (RPI), EC 5.3.1.6
   Alpha-D-Ribose 5-phosphate ⇌ D-Ribulose 5-phosphate  (cytosol)
   Genes: WP_047916118.1 or WP_047916228.1

10. Glucose 6 phosphate isomerase (G6PI), EC 5.3.1.9
   D-Glucose 6-phosphate ⇌ Beta D glucose 6 phosphate  (cytosol)
   Genes: WP_047915936.1

Genes: WP_047916518.1, WP_047915311.1, WP_047915018.1, WP_047915936.1, WP_047916202.1, WP_047915507.1, WP_047915008.1, WP_047916118.1, WP_047916228.1, WP_047915380.1, WP_047914636.1, WP_047916467.1, WP_047915610.1, WP_047915611.1